Organism: Corynebacterium frankenforstense DSM 45800. Proteins placed by automatic annotation (unreviewed entries).

Member: ribonucleoside-diphosphate reductase (EC 1.17.4.1). Genes: CFRA_09700 (A0A1L7CUD5), CFRA_09690 (A0A1L7CUF8)
  a 2'-deoxyribonucleoside 5'-diphosphate + [thioredoxin]-disulfide + H2O = a ribonucleoside 5'-diphosphate + [thioredoxin]-dithiol [RHEA:23252]

Pathway: DNA replication (genetic information processing) in Corynebacterium frankenforstense DSM 45800.
